L-threonine biosynthesis in Armatimonas rosea

Class: Amino-acid biosynthesis. Proteins placed by automatic annotation (unreviewed entries).

Sub-pathway: L-threonine from L-aspartate
Step 1 of 5: aspartate kinase (EC 2.7.2.4). Genes: HNQ39_000082 (A0A7W9SKK4)
  L-aspartate + ATP = 4-phospho-L-aspartate + ADP [RHEA:23776]
Step 2 of 5: aspartate-semialdehyde dehydrogenase (EC 1.2.1.11). Genes: asd (HNQ39_004711, A0A7W9W972)
  L-aspartate 4-semialdehyde + phosphate + NADP(+) = 4-phospho-L-aspartate + NADPH + H(+) [RHEA:24284]
Step 3 of 5: homoserine dehydrogenase (EC 1.1.1.3). Genes: HNQ39_003658 (A0A7W9ST73)
  L-homoserine + NADP(+) = L-aspartate 4-semialdehyde + NADPH + H(+) [RHEA:15761]
Step 4 of 5: homoserine kinase (EC 2.7.1.39). Genes: thrB (HNQ39_002046, A0A7W9SP88)
  L-homoserine + ATP = O-phospho-L-homoserine + ADP + H(+) [RHEA:13985]
Step 5 of 5: threonine synthase (EC 4.2.3.1). Genes: HNQ39_003657 (A0A7W9SS68)
  O-phospho-L-homoserine + H2O = L-threonine + phosphate [RHEA:10840]
